Organism: Anaerotruncus massiliensis (ex Liu et al. 2021). Proteins placed by automatic annotation (unreviewed entries).

Sub-pathway: CO(2) and NH(3) from carbamoyl phosphate
Step 1 of 1: carbamate kinase (EC 2.7.2.2). Genes: arcC (D4A47_04730, A0A498CSC3)
  hydrogencarbonate + NH4(+) + ATP = carbamoyl phosphate + ADP + H2O + H(+) [RHEA:10152]

Pathway: carbamoyl phosphate degradation (metabolic intermediate metabolism) in Anaerotruncus massiliensis (ex Liu et al. 2021).
